Organism: Allium sativum
Source: MapMan bin assignment (PLAZA 5.0)

Genes assigned to this bin (4):
Asa5G00762, Asa5G04636, Asa5G04637, Asa8G05591

MapMan bin: Coenzyme metabolism > NAD/NADP biosynthesis > Preiss-Handler salvage pathway > nicotinamidase (NIC)
Identifier: 7.9.2.1
Parent bin: Coenzyme metabolism > NAD/NADP biosynthesis > Preiss-Handler salvage pathway
